Ectoine biosynthesis in Thioclava atlantica

Class: Amine and polyamine biosynthesis. Proteins placed by automatic annotation (unreviewed entries).

Sub-pathway: L-ectoine from L-aspartate 4-semialdehyde
Step 1 of 3: diaminobutyrate--2-oxoglutarate transaminase (EC 2.6.1.76). Genes: DW2_06493 (A0A085TXZ2)
  L-2,4-diaminobutanoate + 2-oxoglutarate = L-aspartate 4-semialdehyde + L-glutamate [RHEA:11160]
Step 2 of 3: diaminobutyrate acetyltransferase (EC 2.3.1.178). Genes: ectA (DW2_06498, A0A085TXZ3)
  L-2,4-diaminobutanoate + acetyl-CoA = (2S)-4-acetamido-2-aminobutanoate + CoA + H(+) [RHEA:16901]
Step 3 of 3: ectoine synthase (EC 4.2.1.108). Genes: ectC (DW2_06488, A0A085TXZ1)
  (2S)-4-acetamido-2-aminobutanoate = L-ectoine + H2O [RHEA:17281]
